Organism: Mogibacterium kristiansenii. Proteins placed by automatic annotation (unreviewed entries).

Sub-pathway: L-homoserine from L-aspartate
Step 1 of 3: aspartate kinase (EC 2.7.2.4). Genes: FYJ65_06095 (A0A6N7XLT7)
  L-aspartate + ATP = 4-phospho-L-aspartate + ADP [RHEA:23776]
Step 2 of 3: aspartate-semialdehyde dehydrogenase (EC 1.2.1.11). Genes: asd (FYJ65_06090, A0A6N7XI17)
  L-aspartate 4-semialdehyde + phosphate + NADP(+) = 4-phospho-L-aspartate + NADPH + H(+) [RHEA:24284]
Step 3 of 3: homoserine dehydrogenase (EC 1.1.1.3). Genes: FYJ65_06100 (A0A6N7X5V7)
  L-homoserine + NADP(+) = L-aspartate 4-semialdehyde + NADPH + H(+) [RHEA:15761]

Sub-pathway: L-methionine from L-homocysteine (MetH route)
Step 1 of 1: methionine synthase (EC 2.1.1.13). Genes: FYJ65_08410 (A0A6N7XMY5)
  (6S)-5-methyl-5,6,7,8-tetrahydrofolate + L-homocysteine = (6S)-5,6,7,8-tetrahydrofolate + L-methionine [RHEA:11172]

Sub-pathway: O-acetyl-L-homoserine from L-homoserine
Step 1 of 1: homoserine O-acetyltransferase (EC 2.3.1.31). Genes: metA (FYJ65_04520, A0A6N7X505)
  L-homoserine + acetyl-CoA = O-acetyl-L-homoserine + CoA [RHEA:13701]

Pathway: L-methionine biosynthesis via de novo pathway (amino-acid biosynthesis) in Mogibacterium kristiansenii.
